Thiamine diphosphate biosynthesis in Jiulongibacter sediminis

Class: Cofactor biosynthesis. Proteins placed by automatic annotation (unreviewed entries).

Sub-pathway: thiamine diphosphate from thiamine phosphate
Step 1 of 1: thiamine-phosphate kinase (EC 2.7.4.16). Genes: thiL (AFM12_05405, A0A0P7C8L7)
  thiamine phosphate + ATP = thiamine diphosphate + ADP [RHEA:15913]
